DTTP biosynthesis in Brachybacterium aquaticum

Class: Pyrimidine metabolism. Proteins placed by automatic annotation (unreviewed entries).

Member: thymidylate synthase (EC 2.1.1.45). Genes: thyA (HNR70_003034, A0A841AI09)
  dUMP + (6R)-5,10-methylene-5,6,7,8-tetrahydrofolate = 7,8-dihydrofolate + dTMP [RHEA:12104]
